Organism: Oligella urethralis FDAARGOS 329, genome GCF_002984485.1 (Betaproteobacteria); 6 of 9 orthologous groups of one pathway present.

- NadA, Quinolinate synthase (COG0379; EC 2.5.1.72): CEQ07_RS11465 (WP_105885872.1, 389 aa)
- NadC, Nicotinate-nucleotide pyrophosphorylase (COG0157; EC 2.4.2.19): CEQ07_RS08500 (WP_018027330.1, 289 aa), CEQ07_RS12100 (WP_192574322.1, 144 aa)
- PncB, Nicotinate phosphoribosyltransferase (COG1488; EC 6.3.4.21): CEQ07_RS08055 (WP_105885557.1, 403 aa)
- NadD, Nicotinate mononucleotide adenylyltransferase (COG1057; EC 2.7.7.18): CEQ07_RS03385 (WP_036558472.1, 197 aa)
- NadE, NAD+ synthase (COG0171; EC 6.3.1.5): CEQ07_RS07285 (WP_105885495.1, 561 aa)
- PncC, Nicotinamide mononucleotide deamidase (COG1546; EC 3.5.1.42): CEQ07_RS09580 (WP_018025828.1, 173 aa)
Not found in this genome: NadB (COG0029), NadR (COG1056), NadR3 (COG3172)

Pathway or system: NAD biosynthesis.
